Biosynthesis of unsaturated fatty acids - Aphis gossypii (cotton aphid)
KEGG pathway ags01040
Organism: Aphis gossypii (cotton aphid) (Eukaryotes > Animals > Insects > other Insecta)
Derived from the reference map by orthology, which does not show that the pathway is active here.
Class: Metabolism > Lipid metabolism

beta-Oxidation, peroxisome, VLCFA (module M00861, partly present)
1) (6Z,9Z,12Z,15Z,18Z,21Z)-Tetracosahexaenoyl-CoA => (2E,6Z,9Z,12Z,15Z,18Z,21Z)-Tetracosaheptaenoyl-CoA. (6Z,9Z,12Z,15Z,18Z,21Z)-Tetracosahexaenoyl-CoA + Oxygen <=> (2E,6Z,9Z,12Z,15Z,18Z,21Z)-Tetracosaheptaenoyl-CoA + Hydrogen peroxide (R07934, EC 1.3.3.6). Catalysed by acyl-CoA oxidase: 114119353, 114119363, 114121532.
2) (2E,6Z,9Z,12Z,15Z,18Z,21Z)-Tetracosaheptaenoyl-CoA => (3R,6Z,9Z,12Z,15Z,18Z,21Z)-3-Hydroxytetracosahexaenoyl-CoA. Reaction R07935. No gene is listed for this step.
3) (3R,6Z,9Z,12Z,15Z,18Z,21Z)-3-Hydroxytetracosahexaenoyl-CoA => (6Z,9Z,12Z,15Z,18Z,21Z)-3-Oxotetracosahexaenoyl-CoA. Reaction R07936. No gene is listed for this step.
4) (6Z,9Z,12Z,15Z,18Z,21Z)-3-Oxotetracosahexaenoyl-CoA => (4Z,7Z,10Z,13Z,16Z,19Z)-Docosahexaenoyl-CoA. (4Z,7Z,10Z,13Z,16Z,19Z)-Docosahexaenoyl-CoA + Acetyl-CoA <=> CoA + (6Z,9Z,12Z,15Z,18Z,21Z)-3-Oxotetracosahexaenoyl-CoA (R07937, EC 2.3.1.176). Catalysed by sterol carrier protein 2: ScpX (114122268).
5) New starting compound: (6Z,9Z,12Z,15Z,18Z)-Tetracosapentaenoyl-CoA => (2E,6Z,9Z,12Z,15Z,18Z)-Tetracosahexaenoyl-CoA. (6Z,9Z,12Z,15Z,18Z)-Tetracosapentaenoyl-CoA + Oxygen <=> (2E,6Z,9Z,12Z,15Z,18Z)-Tetracosahexaenoyl-CoA + Hydrogen peroxide (R07950, EC 1.3.3.6). Catalysed by acyl-CoA oxidase: 114119353, 114119363, 114121532.
6) (2E,6Z,9Z,12Z,15Z,18Z)-Tetracosahexaenoyl-CoA => (3R,6Z,9Z,12Z,15Z,18Z)-3-Hydroxytetracosapentaenoyl-CoA. Reaction R07951. No gene is listed for this step.
7) (3R,6Z,9Z,12Z,15Z,18Z)-3-Hydroxytetracosapentaenoyl-CoA => (6Z,9Z,12Z,15Z,18Z)-3-Oxotetracosapentaenoyl-CoA. Reaction R07952. No gene is listed for this step.
8) (6Z,9Z,12Z,15Z,18Z)-3-Oxotetracosapentaenoyl-CoA => (4Z,7Z,10Z,13Z,16Z)-Docosapentaenoyl-CoA. (4Z,7Z,10Z,13Z,16Z)-Docosapentaenoyl-CoA + Acetyl-CoA <=> CoA + (6Z,9Z,12Z,15Z,18Z)-3-Oxotetracosapentaenoyl-CoA (R07953, EC 2.3.1.176). Catalysed by sterol carrier protein 2: ScpX.

Further reactions
* Palmitoyl-CoA => 3-Oxostearoyl-CoA + CO2 + CoA. Malonyl-CoA + Palmitoyl-CoA <=> 3-Oxostearoyl-CoA + CoA + CO2 (R07758, EC 2.3.1.199). Catalysed by elongation of very long chain fatty acids protein 6: Baldspot (114126845).
* 3-Oxostearoyl-CoA + NADPH + H+ => NADP+ + 3-Hydroxyoctadecanoyl-CoA. 3-Oxostearoyl-CoA + NADPH + H+ <=> 3-Hydroxyoctadecanoyl-CoA + NADP+ (R07759, EC 1.1.1.330). Catalysed by 17beta-estradiol 17-dehydrogenase / very-long-chain 3-oxoacyl-CoA reductase: 114119178, spidey (114119179).
* 3-Hydroxyoctadecanoyl-CoA => (2E)-Octadecenoyl-CoA. 3-Hydroxyoctadecanoyl-CoA <=> (2E)-Octadecenoyl-CoA + H2O (R07760, EC 4.2.1.134). Catalysed by very-long-chain (3R)-3-hydroxyacyl-CoA dehydratase: 114121523.
* NADPH + H+ + (2E)-Octadecenoyl-CoA => Stearoyl-CoA. (2E)-Octadecenoyl-CoA + NADPH + H+ <=> Stearoyl-CoA + NADP+ (R07761, EC 1.3.1.93). Catalysed by very-long-chain enoyl-CoA reductase: Sc2 (114122650).
* Stearoyl-CoA => Oleoyl-CoA. Stearoyl-CoA + 2 Ferrocytochrome b5 + Oxygen + 2 H+ <=> Oleoyl-CoA + 2 Ferricytochrome b5 + 2 H2O (R02222, EC 1.14.19.1). Catalysed by stearoyl-CoA desaturase (Delta-9 desaturase): 114119124, 114119128, 114119131, 114121717, 114121724, 114121736, 114121739, 114121747, 114126943, 114133118.
* Palmitoyl-CoA => Palmitoleoyl-CoA. Palmitoyl-CoA + 2 Ferrocytochrome b5 + Oxygen + 2 H+ <=> Palmitoleoyl-CoA + 2 Ferricytochrome b5 + 2 H2O (R12173, EC 1.14.19.1). Catalysed by stearoyl-CoA desaturase (Delta-9 desaturase): 114119124, 114119128, 114119131, 114121717, 114121724, 114121736, 114121739, 114121747, 114126943, 114133118.

Other genes on the map
* 114119097: elongation of very long chain fatty acids protein-like [K10249; EC 2.3.1.199]
* 114119098: elongation of very long chain fatty acids protein AAEL008004-like isoform X1 [K10249; EC 2.3.1.199]
* 114122945: elongation of very long chain fatty acids protein 4-like [K10249; EC 2.3.1.199]
* 114122980: elongation of very long chain fatty acids protein 4-like [K10249; EC 2.3.1.199]
* 114124155: elongation of very long chain fatty acids protein 4-like [K10249; EC 2.3.1.199]
* 114124156: elongation of very long chain fatty acids protein 4-like [K10249; EC 2.3.1.199]
* 126548844: elongation of very long chain fatty acids protein 4-like [K10249; EC 2.3.1.199]
* 114120749: elongation of very long chain fatty acids protein AAEL008004-like [K10250; EC 2.3.1.199]
* 114120762: elongation of very long chain fatty acids protein-like [K10250; EC 2.3.1.199]
* 114124683: elongation of very long chain fatty acids protein AAEL008004-like isoform X2 [K10250; EC 2.3.1.199]
* 114129690: elongation of very long chain fatty acids protein AAEL008004-like [K10250; EC 2.3.1.199]

Modules complete in this genome
* Fatty acid elongation in endoplasmic reticulum (M00415)
